Organism: Aquilegia oxysepala
Source: MapMan bin assignment (PLAZA 5.0)

Factor (8):
Aqoxy1G03175 Aqoxy1G03984 Aqoxy2G00921 Aqoxy2G02877 Aqoxy4G00291 Aqoxy5G00172 Aqoxy6G03041 Aqoxy7G04076

Factor (6):
Aqoxy1G03834, Aqoxy4G01909, Aqoxy2G01237, Aqoxy2G03938, Aqoxy5G00393, Aqoxy3G03691

Factor (4):
Aqoxy2G03066, Aqoxy3G00041, Aqoxy3G04104, Aqoxy7G02016

PPR-type factor activities (42):
Aqoxy1G00818, Aqoxy6G01696, Aqoxy2G03287, Aqoxy7G02249, Aqoxy7G01928, Aqoxy3G03373, Aqoxy2G02635, Aqoxy4G00826, Aqoxy7G01965, Aqoxy6G00060, Aqoxy1G02530, Aqoxy2G01977, Aqoxy5G01086, Aqoxy5G02142, Aqoxy1G01837, Aqoxy2G01315, Aqoxy3G03051, Aqoxy2G01594, Aqoxy1G00227, Aqoxy1G02917, Aqoxy4G00384, Aqoxy5G00461, Aqoxy2G03048, Aqoxy3G02796, Aqoxy5G03804,
Aqoxy7G04011, Aqoxy3G02067, Aqoxy3G00090, Aqoxy5G02815, Aqoxy4G00275, Aqoxy6G00206, Aqoxy1G03800, Aqoxy2G00422, Aqoxy1G00200, Aqoxy2G01544, Aqoxy6G00407, Aqoxy3G03238, Aqoxy5G03173, Aqoxy7G01972, Aqoxy7G03823, Aqoxy1G01553, Aqoxy1G01393

Co-factor (1):
Aqoxy5G04311

MapMan bin: RNA processing > organelle machinery > RNA modification > C-to-U RNA editing
Identifier: 16.11.3.3
Parent bin: RNA processing > organelle machinery > RNA modification
Child terms with annotated genes: RNA processing > organelle machinery > RNA modification > C-to-U RNA editing > RNA editing factor (MORF) (8); RNA processing > organelle machinery > RNA modification > C-to-U RNA editing > RNA editing factor (ORRM) (6); RNA processing > organelle machinery > RNA modification > C-to-U RNA editing > RNA editing factor (OZ) (4); RNA processing > organelle machinery > RNA modification > C-to-U RNA editing > PPR-type RNA editing factor activities (42); RNA processing > organelle machinery > RNA modification > C-to-U RNA editing > RNA editing co-factor (WTG1) (1)
